Cysteine metabolism in Aspergillus oryzae
Subsystem of pAo_NRRL_471 (panAsp-GEM), a genome-scale metabolic model of Aspergillus oryzae. It holds 10 reactions and 17 genes.

- acetyl-CoA + L-serine -> O-acetyl-L-serine + CoA in the cytoplasm. Homoserine O-acetyltransferase (EC 2.3.1.30), encoded by cluster_2645 or cluster_442.
- O-acetyl-L-serine + H2S -> acetate + L-cysteine in the cytoplasm. Cysteine synthase (EC 2.5.1.47), encoded by cluster_2352.
- L-cysteine + oxygen -> 3-sulfino-L-alanine in the cytoplasm. Cysteine dioxygenase (EC 1.13.11.20), encoded by cluster_14196 or cluster_15813 or cluster_9634.
- 2 L-cysteine + oxygen + 2 hydrogen -> L-cystine + 2 H2O in the cytoplasm. Sulfhydryl oxidase (EC 1.8.3.2), encoded by cluster_5147.
- ATP + L-cysteine + transfer RNA -> AMP + L-cysteinyl-tRNA(Cys) + diphosphate in the cytoplasm. Cysteinyl-tRNA synthetase (EC 3.1.1.16), encoded by cluster_1801.
- O-acetyl-L-serine + H2S -> acetate + L-cysteine in the mitochondrion. Cysteine synthase (EC 2.5.1.47), encoded by cluster_11491 or cluster_9692.
- adenosine 3',5'-bisphosphate + H2O -> AMP + phosphate in the cytoplasm. 3(2,5)-bisphosphate nucleotidase (EC 3.1.3.7), encoded by cluster_408 or cluster_6990 or cluster_7053.
- ADP + sulfate <-> 5'-adenylyl sulfate + phosphate in the cytoplasm. sulfate adenylyltransferase (ADP) (EC 2.7.7.5), encoded by cluster_9999.
- ATP + sulfate -> 5'-adenylyl sulfate + diphosphate in the cytoplasm. ATP sulphurylase (EC 2.7.7.4), encoded by cluster_6526.
- L-serine -> NH3 + pyruvate in the cytoplasm. L-serine dehydratase (EC 4.3.1.17), encoded by cluster_2608 or cluster_9238.

Genes: cluster_2645, cluster_442, cluster_11491, cluster_9692, cluster_2352, cluster_408, cluster_6990, cluster_7053, cluster_14196, cluster_15813, cluster_9634, cluster_5147, cluster_9999, cluster_6526, cluster_2608, cluster_9238, cluster_1801